L-kynurenine degradation in Gopherus agassizii

Class: Amino-acid degradation. Proteins placed by automatic annotation (unreviewed entries).

Sub-pathway: L-alanine and anthranilate from L-kynurenine
Step 1 of 1: kynureninase (EC 3.7.1.3). Genes: KYNU (A0A452II34)
  L-kynurenine + H2O = anthranilate + L-alanine + H(+) [RHEA:16813]
  3-hydroxy-L-kynurenine + H2O = 3-hydroxyanthranilate + L-alanine + H(+) [RHEA:25143]

Sub-pathway: kynurenate from L-kynurenine
Step 1 of 2: kynurenine--oxoglutarate transaminase (EC 2.6.1.7); cysteine-S-conjugate beta-lyase (EC 4.4.1.13); kynurenine--glyoxylate transaminase (EC 2.6.1.63). Genes: ENSGAGG00000013198.1 (A0A452HRS5)
  L-kynurenine + 2-oxoglutarate = kynurenate + L-glutamate + H2O [RHEA:65560]
  an S-substituted L-cysteine + H2O = a thiol + pyruvate + NH4(+) [RHEA:18121]
  L-kynurenine + glyoxylate = kynurenate + glycine + H2O [RHEA:65896]
  3-hydroxy-L-kynurenine + glyoxylate = xanthurenate + glycine + H2O [RHEA:65900]
